Organism: Beta vulgaris subsp. vulgaris
Source: MapMan bin assignment (MapMan store resource 534)

Xylosyltransferase (5):
bv2_030650_eufh, bv2_030660_xein, bv8_193620_qqxn, bv7_160830_yago, bv7_157490_pezz

MapMan bin: Cell wall organisation > pectin > xylogalacturonan > biosynthesis
Identifier: 21.3.4.1
Parent bin: Cell wall organisation > pectin > xylogalacturonan
Child terms with annotated genes: Cell wall organisation > pectin > xylogalacturonan > biosynthesis > xylogalacturonan xylosyltransferase (5)
